Base excision repair - Thermospira aquatica
KEGG pathway taqu03410
Organism: Thermospira aquatica (Prokaryotes > Bacteria > Spirochaetota > Thermospira)
Projected from a reference pathway through KEGG orthologs, so not all of it need apply to this organism.
Only part of this genome's gene assignments is listed here.
Class: Genetic Information Processing > Replication and repair

Base excision repair (BER) is the predominant DNA damage repair pathway for the processing of small base lesions, derived from oxidation and alkylation damages. BER is normally defined as DNA repair initiated by lesion-specific DNA glycosylases and completed by either of the two sub-pathways: short-patch BER where only one nucleotide is replaced and long-patch BER where 2-13 nucleotides are replaced. Each sub-pathway of BER relies on the formation of protein complexes that assemble at the site of the DNA lesion and facilitate repair in a coordinated fashion. This process of complex formation appears to provide an increase in specificity and efficiency to the BER pathway, thereby facilitating the maintenance of genome integrity by preventing the accumulation of highly toxic repair intermediates.

Genes
  KDW03_08140: TIM barrel protein [K01151; EC 3.1.21.2]
  ligA (KDW03_05635): NAD-dependent DNA ligase LigA [K01972; EC 6.5.1.2]
  polA (KDW03_07520): DNA polymerase I [K02335; EC 2.7.7.7]
  KDW03_09870: endonuclease III [K10773; EC 3.2.2.-, 4.2.99.18]
  KDW03_01045: uracil-DNA glycosylase [K21929; EC 3.2.2.27]
